Organism: Dioscorea dumetorum
Source: MapMan bin assignment (PLAZA 5.0)

Genes assigned to this bin (1):
- DDU550G0254

MapMan bin: Cell cycle organisation > DNA replication > endoreduplication > somatic DNA topoisomerase VI complex > subunit TOP6A
Identifier: 13.2.6.1.1
Parent bin: Cell cycle organisation > DNA replication > endoreduplication > somatic DNA topoisomerase VI complex
